MapMan bin: Vesicle trafficking > post-Golgi trafficking > vesicle tethering > RAB-GTPase activation > RAB-GTPase-activating protein (RAB-GAP)
Species: Acer truncatum
Database: MapMan bin assignment (PLAZA 5.0)
Identifier: 22.3.4.2.1
Parent bin: Vesicle trafficking > post-Golgi trafficking > vesicle tethering > RAB-GTPase activation

Genes assigned to this bin (18):
Atru.chr2.3234, Atru.chr6.3321, Atru.chr7.784, Atru.chr4.1660, Atru.chr2.2147, Atru.chr5.1756, Atru.chr8.744, Atru.chr12.606, Atru.chr7.764, Atru.chr7.1107, Atru.chr12.2333, Atru.chr7.1144, Atru.chr8.2522, Atru.chr9.1889, Atru.chr4.1298, Atru.chr4.1348, Atru.chr6.3316, Atru.chr9.1890
